L-methionine biosynthesis via salvage pathway in Cribrihabitans marinus

Class: Amino-acid biosynthesis. Proteins placed by automatic annotation (unreviewed entries).

Sub-pathway: S-methyl-5-thio-alpha-D-ribose 1-phosphate from S-methyl-5'-thioadenosine (phosphorylase route)
Step 1 of 1: S-methyl-5'-thioadenosine phosphorylase (EC 2.4.2.28). Genes: mtnP (SAMN05444007_106122, A0A1H7AZ97)
  S-methyl-5'-thioadenosine + phosphate = 5-(methylsulfanyl)-alpha-D-ribose 1-phosphate + adenine [RHEA:11852]
